# RNA degradation - Castor canadensis (American beaver)
KEGG pathway ccan03018
Organism: Castor canadensis (American beaver) (Eukaryotes > Animals > Mammals > Rodents)
Genes are placed on KEGG's reference pathway by orthology. The organism may not use every step.
Class: Genetic Information Processing > Folding, sorting and degradation

Interactions and regulation (reference wiring, genes placed by orthology)
  Pan2 binds Pan3.
  Pabpc4l group (Pabpc4l, Pabpc1l, Pabpc1, Pabpc4, 109675739 [PABPC]) binds Btg3 group (Btg3, Tob1, Tob2, Btg4, Btg2, Btg1).
  Pabpc4l group activates Pan3 by binding.
  Pabpc4l group activates Cnot8/Cnot7.

Genes
  Pfkp (109684798): ATP-dependent 6-phosphofructokinase, platelet type isoform X1 [K00850; EC 2.7.1.11]
  Pfkl (109689137): ATP-dependent 6-phosphofructokinase, liver type [K00850; EC 2.7.1.11]
  Pfkm (109691605): ATP-dependent 6-phosphofructokinase, muscle type [K00850; EC 2.7.1.11]
  Pnpt1 (109686298): polyribonucleotide nucleotidyltransferase 1, mitochondrial [K00962; EC 2.7.7.8]
  Pnldc1 (109682986): poly(A)-specific ribonuclease PARN-like domain-containing protein 1 [K01148; EC 3.1.13.4]
  Parn (109694360): poly(A)-specific ribonuclease PARN isoform X1 [K01148; EC 3.1.13.4]
  Eno1 (109682336): alpha-enolase isoform X1 [K01689; EC 4.2.1.11]
  Eno2 (109682775): gamma-enolase [K01689; EC 4.2.1.11]
  Eno3 (109684740): beta-enolase [K01689; EC 4.2.1.11]
  Tent4a (109693821): non-canonical poly(A) RNA polymerase PAPD7 isoform X1 [K03514; EC 2.7.7.19]
  109696622: LOW QUALITY PROTEIN: non-canonical poly(A) RNA polymerase PAPD5-like [K03514; EC 2.7.7.19]
  Tent4b (109698371): LOW QUALITY PROTEIN: non-canonical poly(A) RNA polymerase PAPD5 [K03514; EC 2.7.7.19]
  Exosc9 (109702212): exosome complex component RRP45 [K03678]
  Exosc2 (109700208): exosome complex component RRP4 [K03679]
  Exosc3 (109682758): exosome complex component RRP40 isoform X1 [K03681]
  Hspa9 (109681366): stress-70 protein, mitochondrial [K04043]
  Hspd1 (109681926): 60 kDa heat shock protein, mitochondrial [K04077; EC 5.6.1.7]
  Exosc1 (109695295): exosome complex component CSL4 [K07573]
  Cnot4 (109698591): CCR4-NOT transcription complex subunit 4 isoform X1 [K10643; EC 2.3.2.27]
  Exosc4 (109690799): exosome complex component RRP41 [K11600]
  Pan2 (109686121): LOW QUALITY PROTEIN: PAB-dependent poly(A)-specific ribonuclease subunit PAN2 [K12571; EC 3.1.13.4]
  Pan3 (109694690): PAB-dependent poly(A)-specific ribonuclease subunit 3 [K12572]
  Cnot3 (109684010): CCR4-NOT transcription complex subunit 3 [K12580]
  Cnot8 (109690275): CCR4-NOT transcription complex subunit 7/8 [K12581]
  Cnot7 (109698043): CCR4-NOT transcription complex subunit 7/8 [K12581]
  Dcps (109698463): m7GpppX diphosphatase [K12584; EC 3.6.1.59]
  Dis3 (109695554): exosome complex exonuclease DIS3/RRP44 [K12585; EC 3.1.13.-]
  Exosc8 (109699673): exosome complex component RRP43 [K12586]
  Exosc6 (109684980): exosome complex component MTR3 [K12587]
  Exosc7 (109691590): exosome complex component RRP42 [K12589]
  Exosc5 (109685626): exosome complex component RRP46 [K12590]
  Exosc10 (109689655): exosome complex exonuclease RRP6 [K12591; EC 3.1.13.-]
  C1d (109696967): exosome complex protein LRP1 [K12592]
  Mphosph6 (109700094): M-phase phosphoprotein 6, animal type [K12593]
  Zcchc7 (109682751): zinc finger CCHC domain-containing protein 7 [K12597]
  Skic2 (109689574): helicase SKI2W isoform X1 [K12599; EC 5.6.2.6]
  Skic3 (109688150): superkiller protein 3 [K12600]
  Skic8 (109682390): WD repeat-containing protein 61 [K12602]
  Cnot6 (109686724): CCR4-NOT transcription complex subunit 6 isoform X1 [K12603; EC 3.1.13.4]
  Cnot6l (109700800): CCR4-NOT transcription complex subunit 6-like [K12603; EC 3.1.13.4]
  Cnot1 (109692232): CCR4-NOT transcription complex subunit 1 [K12604]
  Cnot2 (109693300): CCR4-NOT transcription complex subunit 2 [K12605]
  Cnot9 (109681501): CCR4-NOT transcription complex subunit 9 [K12606]
  Cnot10 (109685501): CCR4-NOT transcription complex subunit 10 [K12607]
  Dcp1a (109693716): mRNA-decapping enzyme 1A [K12610; EC 3.-.-.-]
  109702844: mRNA-decapping enzyme 1B [K12611; EC 3.-.-.-]
  Dcp1b (109702846): mRNA-decapping enzyme 1B [K12611; EC 3.-.-.-]
  Dcp2 (109687908): m7GpppN-mRNA hydrolase isoform X1 [K12613; EC 3.6.1.62]
  109681318: probable ATP-dependent RNA helicase DDX6 [K12614; EC 5.6.2.7]
  Edc3 (109687665): enhancer of mRNA-decapping protein 3 [K12615]
  Edc4 (109691253): enhancer of mRNA-decapping protein 4 [K12616]
  Patl1 (109697056): DNA topoisomerase 2-associated protein PAT1 [K12617]
  Xrn2 (109699816): 5'-3' exoribonuclease 2 isoform X1 [K12619; EC 3.1.13.-]
  Lsm1 (109688933): U6 snRNA-associated Sm-like protein LSm1 [K12620]
  Lsm2 (109689587): U6 snRNA-associated Sm-like protein LSm2 [K12621]
  Lsm3 (109694028): U6 snRNA-associated Sm-like protein LSm3 [K12622]
  Lsm4 (109683691): U6 snRNA-associated Sm-like protein LSm4 [K12623]
  Lsm5 (109696789): U6 snRNA-associated Sm-like protein LSm5 [K12624]
  Lsm6 (109691742): U6 snRNA-associated Sm-like protein LSm6 [K12625]
  Lsm7 (109687799): U6 snRNA-associated Sm-like protein LSm7 [K12626]
  Lsm8 (109700506): U6 snRNA-associated Sm-like protein LSm8 [K12627]
  109675739: polyadenylate-binding protein [K13126]
  Pabpc4l (109679219): polyadenylate-binding protein [K13126]
  Pabpc1l (109681322): polyadenylate-binding protein [K13126]
  Pabpc1 (109697130): polyadenylate-binding protein [K13126]
  Pabpc4 (109697316): polyadenylate-binding protein [K13126]
  Dhx36 (109697307): ATP-dependent RNA helicase DHX36 [K14442; EC 5.6.2.6]
  Btg3 (109674021): protein Tob/BTG [K14443]
  Tob1 (109681496): protein Tob/BTG [K14443]
  Tob2 (109689353): protein Tob/BTG [K14443]
  Btg4 (109695516): protein Tob/BTG [K14443]
  Btg2 (109699668): protein Tob/BTG [K14443]
  Btg1 (109701267): protein Tob/BTG [K14443]
  Nudt16 (109700639): U8 snoRNA-decapping enzyme [K16855; EC 3.6.1.62, 3.6.1.64]
  Dis3l (109697201): DIS3-like exonuclease 1 [K18681; EC 3.1.13.-]
